Gamma-glutamyltranspeptidase (RE13973p, Dmel\CG1492, UniProt Q9VYR2)

Organism: Drosophila melanogaster

Reactions catalysed
Taurine + A (5-L-glutamyl)-peptide => 5-L-Glutamyl-taurine + Peptide